Chromatin organisation > post-translational histone modification > histone lysine methylation > COMPASS histone trimethylation complex > component ASH2
Amborella trichopoda, MapMan bin assignment (PLAZA 5.0)

Identifier: 12.3.3.1.1
Parent bin: Chromatin organisation > post-translational histone modification > histone lysine methylation > COMPASS histone trimethylation complex

Genes assigned to this bin (1):
- ATR0733G130
